Cytoskeleton organisation > microtubular network > microtubule dynamics > microtubule (MT) plus-end-tracking > MT plus-end-tracking protein (GPT)
Schrenkiella parvula, MapMan bin assignment (PLAZA 5.0)

Identifier: 20.1.5.1.2
Parent bin: Cytoskeleton organisation > microtubular network > microtubule dynamics > microtubule (MT) plus-end-tracking

Genes assigned to this bin (2):
- Sp4g19390
- Sp5g09010
